Agreia_sp__Leaf335_SEED_model (roschlec/phdproject): Lysine degradation
Organism: Agreia sp. Leaf335
5 reactions and 4 genes.
The model file names no subsystems; reactions are grouped by the subsystem or pathway that their identifiers have in BiGG, VMH, KEGG or MetaCyc, so a group may be only a fragment of its pathway.

- 2-Oxo-6-aminocaproate => H2O + H+ + delta1-Piperideine-2-carboxylate in the cytosol_0. 6-Amino-2-oxohexanoate cyclation, encoded by unknown gene.
- NADH + H+ + Crotonyl-CoA => NAD + Butyryl-CoA in the cytosol_0. Butanoyl-CoA:(acceptor) 2,3-oxidoreductase (EC 1.3.1.44, 1.3.8.1), encoded by fig|1736340.4.peg.2024.
- H2O + 5-Aminopentanamide => NH3 + 5-Aminopentanoate in the cytosol_0. 5-Aminopentanamide amidohydrolase (EC 3.5.1.30), encoded by fig|1736340.4.peg.2084 or fig|1736340.4.peg.2084.
- H2O + NADP + Lysopine <=> NADPH + Pyruvate + L-Lysine + H+ in the cytosol_0. N2 D 1 carboxylethyl L lysine NADP oxidoreductase L lysine forming (EC 1.5.1.16), encoded by fig|1736340.4.peg.271.
- L-Lysine <=> D-Lysine in the cytosol_0. lysine racemase (EC 5.1.1.5, 5.1.1.9), encoded by fig|1736340.4.peg.1425.

Genes: fig|1736340.4.peg.2024, fig|1736340.4.peg.2084, fig|1736340.4.peg.1425, fig|1736340.4.peg.271